Hmgn2
Organism: Rattus norvegicus (translated from human by orthology)
Identifier: P18437
Protein name: Non-histone chromosomal protein HMG-17

Regulation collected from pathway and interaction resources:
1. Phosphorylation at Ser25 by Prkca [SIGNOR; PMID 10739259]
2. Phosphorylation at Ser29 by Prkca [SIGNOR; PMID 10739259]
3. Acetylation at Lys31 by Ep300 [HPRD; PMID 10753971, 19608861]
4. Acetylation at Lys82 by Ep300 [HPRD; PMID 10753971, 19608861]